# Lipid metabolism > fatty acid metabolism > citrate shuttle > mitochondrial dicarboxylate transporter

Organism: Physcomitrium patens
Source: MapMan bin assignment (MapMan store resource 542)

Genes assigned to this bin (4):
pp3c12_25000v3.1, pp3c16_20040v3.1, pp3c4_3170v3.1, pp3c4_3180v3.1

Identifier: 5.1.1.1
Parent bin: Lipid metabolism > fatty acid metabolism > citrate shuttle
